MapMan bin: Chromatin organisation > chromatin structure > DNA wrapping
Species: Selaginella moellendorffii
Database: MapMan bin assignment (PLAZA 5.0)
Identifier: 12.1.1
Parent bin: Chromatin organisation > chromatin structure
Child terms with annotated genes: Chromatin organisation > chromatin structure > DNA wrapping > histone (H2A) (7); Chromatin organisation > chromatin structure > DNA wrapping > histone (H2B) (7); Chromatin organisation > chromatin structure > DNA wrapping > histone (H3) (5); Chromatin organisation > chromatin structure > DNA wrapping > histone (H4) (3)

Chromatin organisation > chromatin structure > DNA wrapping > histone (H2A) (7):
- SMO266G0079
- SMO147G0205
- SMO116G0422
- SMO356G0224
- SMO367G1203
- SMO116G0057
- SMO364G0534

Chromatin organisation > chromatin structure > DNA wrapping > histone (H2B) (7):
SMO351G0401, SMO147G0243, SMO367G0679, SMO330G0059, SMO304G0088, SMO364G0580, SMO337G0059

Chromatin organisation > chromatin structure > DNA wrapping > histone (H3) (5):
- SMO361G0518
- SMO139G0063
- SMO266G0066
- SMO169G0177
- SMO361G0329

Chromatin organisation > chromatin structure > DNA wrapping > histone (H4) (3):
SMO163G0048, SMO198G0005, SMO351G0442
